Acetyl-CoA biosynthesis in Streptomyces himastatinicus ATCC 53653

Class: Metabolic intermediate biosynthesis. Proteins placed by automatic annotation (unreviewed entries).

Sub-pathway: acetyl-CoA from acetate
Step 1 of 2: acetate kinase (EC 2.7.2.1). Genes: ackA (SSOG_02855, D9WEA2)
  acetate + ATP = acetyl phosphate + ADP [RHEA:11352]
Step 2 of 2: phosphate acetyltransferase (EC 2.3.1.8). Genes: SSOG_02854 (D9WEA1)
  acetyl-CoA + phosphate = acetyl phosphate + CoA [RHEA:19521]
